Pathway: Cobalamin transport and metabolism - Martelella endophytica
KEGG pathway mey04980
Organism: Martelella endophytica (Prokaryotes > Bacteria > Alphaproteobacteria > Martelella)
The steps and any description are KEGG's general ones. This genome's genes are matched to them by orthology.
Class: Organismal Systems > Digestive system

[Interactions and regulation (reference wiring, genes placed by orthology)]
TM49_07500 [MMAB] activates Cob(II)alamin by binding.

[Genes]
TM49_07500: cob(I)yrinic acid a c-diamide adenosyltransferase [K00798; EC 2.5.1.17]
TM49_14755: methionine synthase [K00548; EC 2.1.1.13]
